L-valine biosynthesis in Cohnella thailandensis

Class: Amino-acid biosynthesis. Proteins placed by automatic annotation (unreviewed entries).

Sub-pathway: L-valine from pyruvate
Step 1 of 4: acetolactate synthase (EC 2.2.1.6). Genes: ilvN (H7B67_00130, A0A841SP22), ilvB (H7B67_00125, A0A841SQV5), ilvB (H7B67_05960, A0A841SSS8), ilvN (H7B67_05965, A0A841SVJ8)
  2 pyruvate + H(+) = (2S)-2-acetolactate + CO2 [RHEA:25249]
Step 2 of 4: ketol-acid reductoisomerase (NADP(+)) (EC 1.1.1.86); ketol-acid reductoisomerase [NAD(P)(+)] (EC 1.1.1.383). Genes: ilvC (H7B67_05970, A0A841STV0)
  (2R)-2,3-dihydroxy-3-methylbutanoate + NADP(+) = (2S)-2-acetolactate + NADPH + H(+) [RHEA:22068]
  (2R,3R)-2,3-dihydroxy-3-methylpentanoate + NADP(+) = (S)-2-ethyl-2-hydroxy-3-oxobutanoate + NADPH + H(+) [RHEA:13493]
Step 3 of 4: dihydroxy-acid dehydratase (EC 4.2.1.9). Genes: ilvD (H7B67_18555, A0A841T2L8)
  (2R,3R)-2,3-dihydroxy-3-methylpentanoate = (S)-3-methyl-2-oxopentanoate + H2O [RHEA:27694]
  (2R)-2,3-dihydroxy-3-methylbutanoate = 3-methyl-2-oxobutanoate + H2O [RHEA:24809]
Step 4 of 4: branched-chain-amino-acid transaminase (EC 2.6.1.42). Genes: H7B67_09455 (A0A841SUQ9)
  L-valine + 2-oxoglutarate = 3-methyl-2-oxobutanoate + L-glutamate [RHEA:24813]
  L-leucine + 2-oxoglutarate = 4-methyl-2-oxopentanoate + L-glutamate [RHEA:18321]
  L-isoleucine + 2-oxoglutarate = (S)-3-methyl-2-oxopentanoate + L-glutamate [RHEA:24801]
